One subsystem of AGORA2 Mobiluncus curtisii subsp holmesii ATCC 35242, a genome-scale metabolic model of Mobiluncus curtisii subsp holmesii ATCC 35242, version 2.01: 12 reactions and 16 genes.
Reactions are grouped by the subsystem they have in other AGORA2 strains.

1. acyl-carrier protein synthase, EC 2.7.8.7
   apoprotein + Coenzyme A => acyl carrier protein + proton + adenosine 3,5-bismonophosphate(4-)  (cytoplasm)
   Genes: WP_004008429.1 or HMPREF0576_RS00260
   MetaNetX MNXR81542

2. ATP:Pantothenate 4-Phosphotransferase, EC 2.7.1.33
   ATP + pantetheine <=> ADP + proton + Pantetheine 4-phosphate  (cytoplasm)
   Genes: 887899.3.183_7.peg or 887899.3.342_7.peg
   MetaNetX MNXR5843

3. Phosphopantetheine Adenylyltransferase (Ec 2.7.7.3)
   ATP + proton + Pantetheine 4-phosphate => Dephospho-CoA + Diphosphate  (cytoplasm)
   Genes: 887899.3.718_15.peg or 887899.3.762_16.peg
   MetaNetX MNXR4514

4. Dephospho Coenzyme A Kinase, EC 2.7.1.24
   ATP + Dephospho-CoA => ADP + Coenzyme A + proton  (cytoplasm)
   Genes: 887899.3.867_12.peg
   Rhea 18248; KEGG R00130; MetaNetX MNXR97762

5. 2 dehydropantoate formaldehyde lyase 3 methyl 2 oxobutanoate forming
   2-Dehydropantoate <=> 3-methyl-2-oxobutanoate + formaldehyde  (cytoplasm)
   Genes: HMPREF0576_RS01770
   MetaNetX MNXR7147

6. 3-methyl-2-oxobutanoate hydroxymethyltransferase, EC 2.1.2.11
   3-methyl-2-oxobutanoate + Water + 5,10-Methylenetetrahydrofolate => 2-Dehydropantoate + 5,6,7,8-Tetrahydrofolate  (cytoplasm)
   Genes: 887899.3.607.peg
   MetaNetX MNXR3626

7. 2 dehydropantoate 2 reductase, EC 1.1.1.169
   2-Dehydropantoate + proton + Nicotinamide adenine dinucleotide phosphate - reduced <=> Nicotinamide adenine dinucleotide phosphate + (R)-Pantoate  (cytoplasm)
   Genes: HMPREF0576_RS04475 or WP_004010869.1
   MetaNetX MNXR1788

8. pantothenate synthase, EC 6.3.2.1
   beta-alanine + ATP + (R)-Pantoate => AMP + proton + (R)-Pantothenate + Diphosphate  (cytoplasm)
   Genes: 887899.3.443.peg
   MetaNetX MNXR4088

9. Pantothenate Kinase, EC 2.7.1.33
   ATP + (R)-Pantothenate => D-4-Phosphopantothenate + ADP + proton  (cytoplasm)
   Genes: 887899.3.183_7.peg or 887899.3.342_7.peg
   Rhea 16376; KEGG R03018; MetaNetX MNXR103050

10. Phosphopantothenate-Cysteine Ligase, EC 6.3.2.-, 6.3.2.5
   D-4-Phosphopantothenate + ATP + L-cysteine => N-((R)-4-Phosphopantothenoyl)-L-cysteine + AMP + proton + Diphosphate  (cytoplasm)
   Genes: HMPREF0576_RS03140 or HMPREF0576_RS03145
   Rhea 25159; KEGG R04230; MetaNetX MNXR103120

11. Phosphopantothenoylcysteine Decarboxylase, EC 4.1.1.36
   N-((R)-4-Phosphopantothenoyl)-L-cysteine + proton => Carbon dioxide + Pantetheine 4-phosphate  (cytoplasm)
   Genes: 887899.3.834.peg or 887899.3.835.peg
   Rhea 16796; KEGG R03269; MetaNetX MNXR103098

12. (R)-4-Phosphopantothenate:L-Cysteine Ligase Ec:6.3.2.5
   D-4-Phosphopantothenate + CTP + L-cysteine => N-((R)-4-Phosphopantothenoyl)-L-cysteine + CMP + proton + Diphosphate  (cytoplasm)
   Genes: 887899.3.834.peg or 887899.3.835.peg
   MetaNetX MNXR4400

Genes: HMPREF0576_RS01770, WP_004008429.1, HMPREF0576_RS00260, 887899.3.867_12.peg, HMPREF0576_RS04475, WP_004010869.1, 887899.3.607.peg, 887899.3.443.peg, 887899.3.183_7.peg, 887899.3.342_7.peg, 887899.3.834.peg, 887899.3.835.peg, HMPREF0576_RS03140, HMPREF0576_RS03145, 887899.3.718_15.peg, 887899.3.762_16.peg

Subsystem: CoA synthesis